AGORA2 Providencia alcalifaciens Dmel2: Aminobenzoate degradation
Organism: Providencia alcalifaciens Dmel2
7 reactions and 10 genes.
Reactions are grouped by the subsystem they have in other AGORA2 strains.

- 4-Hydroxybenzaldehyde (iJN746) + H2O + NADP+ => 4-hydroxybenzoate + 2 H+ + NADPH in the cytoplasm. 4 Hydroxybenzaldehyde NADP oxidoreductase, encoded by epd. MetaNetX MNXR10055.
- 4-hydroxybenzoate + H+ <=> CO2 + Phenol in the cytoplasm. 4 hydroxybenzoate carboxy lyase phenol forming, encoded by OO9_RS10405 or WP_006662380.1. MetaNetX MNXR7063.
- Aryl dialkyl phosphate + H2O <=> Dialkyl phosphate + H+ + Phenol in the cytoplasm. Aryl dialkyl phosphate hydrolase, encoded by phnX or OO9_RS10890.
- 4-nitrophenyl phosphate(2-) + H2O => H+ + phosphate + 4-Hydroxynitrobenzene, p-Nitrophenol in the cytoplasm. 4-Nitrophenyl phosphate phosphohydrolase (EC 3.1.3.1, 3.1.3.2, 3.1.3.41), encoded by CO695_RS02080 or phoA or OO9_RS13800. MetaNetX MNXR6332.
- anthranilate + ATP <=> N-Adenylylanthranilate + Diphosphate in the cytoplasm. ATP:anthranilate N-adenylyltransferase, encoded by OO9_RS15140.
- 4-Aminobenzoate + 2 H+ + NADPH + O2 => 4-Aminophenol + CO2 + H2O + NADP+ in the cytoplasm. 4-aminobenzoate,NADPH:oxygen oxidoreductase (1-hydroxylating, decarboxylating), encoded by OO9_RS12855.
- 4-Aminobenzoate + 2 H+ + NADH + O2 => 4-Aminophenol + CO2 + H2O + NAD+ in the cytoplasm. 4-aminobenzoate,NADH:oxygen oxidoreductase (1-hydroxylating, decarboxylating), encoded by OO9_RS12855.